Organism: Rattus norvegicus (translated from human by orthology)
Evidence: text mining, prediction, high-throughput screens or automatic expansion of pathway diagrams; not curated as such by hand

Text-mined or predicted regulation:
Esr1 regulates transcription of [this gene product] [HTRIdb, PAZAR, DoRothEA confidence D; PMID 18414489]
Transcription factors without a cited paper, each regulates transcription of [this gene product]: A0A8I5ZMQ8, Ets1, Foxa1, Gata2, Gata3, Hnf4a, Mitf, Tal1, Tfap2c, Tp53 [PAZAR, DoRothEA confidence D]; A6JL60, Fosl2, Taf1 [ENCODE-proximal]; A6JX14, A6K7B1, Arid2, Arid3a, Cebpb, Esrra, Fosl1, Gata6, Hmbox1, Ikzf1, Jund, Meis2, Nr1h2, Nr2f6, Sox6, Zeb2, Zfp644, Znf750 [ReMap, DoRothEA confidence D]; E2f4 [HOCOMOCO, PAZAR, DoRothEA confidence C]; Fos, Foxp1 [PAZAR, ReMap, DoRothEA confidence B]; Pou2f1, Tfap2a [RegNetwork, TRED, DoRothEA confidence D]; Srebf1 [ENCODE-proximal, ReMap, DoRothEA confidence D]

Target: Acsl3
Identifier: A0A8I6AC39